CDP-diacylglycerol biosynthesis in Mycobacterium arosiense ATCC BAA-1401 = DSM 45069

Class: Phospholipid metabolism. Proteins placed by automatic annotation (unreviewed entries).

Sub-pathway: CDP-diacylglycerol from sn-glycerol 3-phosphate
Step 3 of 3: phosphatidate cytidylyltransferase (EC 2.7.7.41). Genes: BST14_15050 (A0A1W9ZFT2)
  a 1,2-diacyl-sn-glycero-3-phosphate + CTP + H(+) = a CDP-1,2-diacyl-sn-glycerol + diphosphate [RHEA:16229]
